Coenzyme metabolism > tetrahydrofolate metabolism
Zea mays, MapMan bin assignment (PLAZA 5.0)

Identifier: 7.5
Parent bin: Coenzyme metabolism
Child terms with annotated genes: Coenzyme metabolism > tetrahydrofolate metabolism > p-aminobenzoate biosynthesis (3); Coenzyme metabolism > tetrahydrofolate metabolism > pterin biosynthesis (5); Coenzyme metabolism > tetrahydrofolate metabolism > bifunctional dihydropterin diphosphokinase and dihydropteroate synthase (1); Coenzyme metabolism > tetrahydrofolate metabolism > dihydrofolate synthetase (2); Coenzyme metabolism > tetrahydrofolate metabolism > dihydrofolate reductase (4); Coenzyme metabolism > tetrahydrofolate metabolism > folyl-polyglutamate synthetase (3); Coenzyme metabolism > tetrahydrofolate metabolism > tetrahydrofolate (THF) interconversions (10); Coenzyme metabolism > tetrahydrofolate metabolism > gamma-glutamyl hydrolase (GGH) (5); Coenzyme metabolism > tetrahydrofolate metabolism > tetrahydrofolate deformylase (PURU) (1)

Coenzyme metabolism > tetrahydrofolate metabolism > p-aminobenzoate biosynthesis (3):
LOC103629593, LOC100192017, LOC103626932

Coenzyme metabolism > tetrahydrofolate metabolism > pterin biosynthesis (5):
Zm00001eb027530 LOC100280848 LOC103643202 LOC100283069 LOC100193984

Coenzyme metabolism > tetrahydrofolate metabolism > bifunctional dihydropterin diphosphokinase and dihydropteroate synthase (1):
LOC100280079

Coenzyme metabolism > tetrahydrofolate metabolism > dihydrofolate synthetase (2):
LOC100285263, LOC103650558

Coenzyme metabolism > tetrahydrofolate metabolism > dihydrofolate reductase (4):
LOC100286018, Zm00001eb179980, LOC103644908, LOC541707

Coenzyme metabolism > tetrahydrofolate metabolism > folyl-polyglutamate synthetase (3):
Zm00001eb421680, LOC100194131, LOC100285702

Coenzyme metabolism > tetrahydrofolate metabolism > tetrahydrofolate (THF) interconversions (10):
- LOC103647771 (5-formyltetrahydrofolate cyclo-ligase, mitochondrial)
- LOC541794 (Methylenetetrahydrofolate reductase 1)
- LOC100272563 (uncharacterized LOC100272563)
- LOC542656 (bifunctional protein FolD 4, chloroplastic)
- Zm00001eb440700
- LOC103627952 (methylenetetrahydrofolate reductase 1-like)
- LOC100216752 (uncharacterized LOC100216752)
- Zm00001eb440710
- LOC541944 (formate--tetrahydrofolate ligase)
- LOC100192785 (5-formyltetrahydrofolate cyclo-ligase1)

Coenzyme metabolism > tetrahydrofolate metabolism > gamma-glutamyl hydrolase (GGH) (5):
- LOC100274493 (uncharacterized LOC100274493)
- Zm00001eb140800
- Zm00001eb199250
- Zm00001eb318140
- Zm00001eb331980

Coenzyme metabolism > tetrahydrofolate metabolism > tetrahydrofolate deformylase (PURU) (1):
- LOC100286111 (formyltetrahydrofolate deformylase)
